Glycerophospholipid metabolism in Helicobacter saguini

Class: Membrane lipid metabolism. Proteins placed by automatic annotation (unreviewed entries).

Member: glycerol-3-phosphate dehydrogenase [NAD(P)(+)] (EC 1.1.1.94); glycerol-3-phosphate dehydrogenase (NAD(+)) (EC 1.1.1.8). Genes: gpsA (LS64_011170, A0A347W106)
  sn-glycerol 3-phosphate + NAD(+) = dihydroxyacetone phosphate + NADH + H(+) [RHEA:11092]
  sn-glycerol 3-phosphate + NADP(+) = dihydroxyacetone phosphate + NADPH + H(+) [RHEA:11096]
